Organism: Tripterygium wilfordii
Source: MapMan bin assignment (PLAZA 5.0)

Genes assigned to this bin (54):
TWI31G0103, TWI60G0384, TWI75G0616, TWI36G1714, TWI34G2033, TWI79G0774, TWI18G1207, TWI38G0349, TWI53G0869, TWI73G0429, TWI79G1442, TWI23G0223, TWI38G1042, TWI74G1197, TWI38G1805, TWI12G0500, TWI53G0975, TWI23G0052, TWI38G2339, TWI53G1372, TWI31G0099, TWI31G0555, TWI56G1094, TWI09G0631, TWI39G0858,
TWI31G1192, TWI81G0269, TWI74G1471, TWI38G0907, TWI23G0115, TWI53G1948, TWI77G0981, TWI12G0515, TWI73G1194, TWI79G0965, TWI18G0927, TWI39G0696, TWI36G0289, TWI79G0126, TWI18G0809, TWI39G0279, TWI34G1616, TWI36G1707, TWI53G0008, TWI32G1146, TWI34G1236, TWI15G0650, TWI56G0222, TWI59G0329, TWI38G2329,
TWI34G0828, TWI23G0940, TWI09G0763, TWI38G1286

MapMan bin: Protein homeostasis > ubiquitin-proteasome system > ubiquitin-fold protein conjugation > ubiquitin conjugation (ubiquitylation) > ubiquitin-ligase E3 activities > RING-domain E3 ligase activities > RING-HC-class E3 ligase
Identifier: 19.2.2.1.4.3.2
Parent bin: Protein homeostasis > ubiquitin-proteasome system > ubiquitin-fold protein conjugation > ubiquitin conjugation (ubiquitylation) > ubiquitin-ligase E3 activities > RING-domain E3 ligase activities
